Organism: Urocolius indicus. Proteins placed by automatic annotation (unreviewed entries).

Member: tRNA carboxymethyluridine synthase (EC 2.3.1.311). Genes: Elp3 (UROIND_R01225, A0A852KQE3)
  uridine(34) in tRNA + acetyl-CoA + S-adenosyl-L-methionine + H2O = 5-(carboxymethyl)uridine(34) in tRNA + 5'-deoxyadenosine + L-methionine + CoA + 2 H(+) [RHEA:61020]
Other members. Genes: Elp4 (UROIND_R05161, A0A852KB81), Elp6 (UROIND_R14134, A0A852KED3), Elp1 (UROIND_R13738, A0A852KEW9), Urm1 (UROIND_R08983, A0A852KPG8), Elp2 (UROIND_R01198, A0A852L5S2)

Pathway: 5-methoxycarbonylmethyl-2-thiouridine-tRNA biosynthesis (trna modification) in Urocolius indicus.
